Pathway: Thiamine metabolism - Streptomyces liangshanensis
KEGG pathway slia00730
Organism: Streptomyces liangshanensis (Prokaryotes > Bacteria > Actinomycetota > Streptomyces)
Genes are placed on KEGG's reference pathway by orthology. The organism may not use every step.
Class: Metabolism > Metabolism of cofactors and vitamins

## Thiamine biosynthesis, prokaryotes, AIR (+ DXP/glycine) => TMP/TPP (module M00895, partly present)
Step 1: Sulfur-carrier protein => Adenylyl-[sulfur-carrier protein]. Reaction R07459. No gene is listed for this step.
Step 2: Adenylyl-[sulfur-carrier protein] => Thiocarboxy-[sulfur-carrier protein]. Reaction R07461. No gene is listed for this step.
Step 3: New starting compound: Glycine => Iminoglycine. Glycine + Oxygen <=> Iminoglycine + Hydrogen peroxide (R07463, EC 1.4.3.19). Catalysed by glycine oxidase: thiO (HA039_25525).
Step 4: 1-Deoxy-D-xylulose 5-phosphate + Iminoglycine + Thiocarboxy-[sulfur-carrier protein] => 2-[(2R,5Z)-2-Carboxy-4-methylthiazol-5(2H)-ylidene]ethyl phosphate. 1-Deoxy-D-xylulose 5-phosphate + Iminoglycine + Thiocarboxy-[sulfur-carrier protein] <=> 2-[(2R,5Z)-2-Carboxy-4-methylthiazol-5(2H)-ylidene]ethyl phosphate + Sulfur-carrier protein + 2 H2O (R10247, EC 2.8.1.10). Catalysed by thiazole synthase: HA039_25515.
Step 5: 2-[(2R,5Z)-2-Carboxy-4-methylthiazol-5(2H)-ylidene]ethyl phosphate => 2-(2-Carboxy-4-methylthiazol-5-yl)ethyl phosphate. Reaction R09977. No gene is listed for this step.
Step 6: New starting compound: Aminoimidazole ribotide => 4-Amino-2-methyl-5-(phosphooxymethyl)pyrimidine. Aminoimidazole ribotide + S-Adenosyl-L-methionine <=> 4-Amino-2-methyl-5-(phosphooxymethyl)pyrimidine + 5'-Deoxyadenosine + L-Methionine + Formate + CO (R03472, EC 4.1.99.17). Catalysed by phosphomethylpyrimidine synthase: thiC (HA039_17320).
Step 7: 4-Amino-2-methyl-5-(phosphooxymethyl)pyrimidine => 4-Amino-5-hydroxymethyl-2-methylpyrimidine diphosphate. ATP + 4-Amino-2-methyl-5-(phosphooxymethyl)pyrimidine <=> ADP + 4-Amino-5-hydroxymethyl-2-methylpyrimidine diphosphate (R04509, EC 2.7.4.7). Catalysed by hydroxymethylpyrimidine/phosphomethylpyrimidine kinase: thiD (HA039_09200).
Step 8: 4-Amino-5-hydroxymethyl-2-methylpyrimidine diphosphate + 2-(2-Carboxy-4-methylthiazol-5-yl)ethyl phosphate => Thiamin monophosphate. 4-Amino-5-hydroxymethyl-2-methylpyrimidine diphosphate + 2-(2-Carboxy-4-methylthiazol-5-yl)ethyl phosphate <=> Thiamin monophosphate + Diphosphate + CO2 (R10712, EC 2.5.1.3). Catalysed by thiamine-phosphate pyrophosphorylase: HA039_25545.
Step 9: Thiamin monophosphate => Thiamin diphosphate. ATP + Thiamin monophosphate <=> ADP + Thiamin diphosphate (R00617, EC 2.7.4.16). Catalysed by thiamine-monophosphate kinase: HA039_09205.

## Thiamine salvage pathway, HMP/HET => TMP (module M00899, partly present)
Step 1: 5-(2-Hydroxyethyl)-4-methylthiazole => 4-Methyl-5-(2-phosphooxyethyl)thiazole. Reaction R04448. No gene is listed for this step.
Step 2: New starting compound: 4-Amino-5-hydroxymethyl-2-methylpyrimidine => 4-Amino-2-methyl-5-(phosphooxymethyl)pyrimidine. ATP + 4-Amino-5-hydroxymethyl-2-methylpyrimidine <=> ADP + 4-Amino-2-methyl-5-(phosphooxymethyl)pyrimidine (R03471, EC 2.7.1.49). Catalysed by hydroxymethylpyrimidine/phosphomethylpyrimidine kinase: thiD.
Step 3: 4-Amino-2-methyl-5-(phosphooxymethyl)pyrimidine => 4-Amino-5-hydroxymethyl-2-methylpyrimidine diphosphate. Reaction R04509 (thiD), as in step 7 of module M00895.
Step 4: 4-Amino-5-hydroxymethyl-2-methylpyrimidine diphosphate + 4-Methyl-5-(2-phosphooxyethyl)thiazole => Thiamin monophosphate. 4-Amino-5-hydroxymethyl-2-methylpyrimidine diphosphate + 4-Methyl-5-(2-phosphooxyethyl)thiazole <=> Diphosphate + Thiamin monophosphate (R03223, EC 2.5.1.3). Catalysed by thiamine-phosphate pyrophosphorylase: HA039_25545.

## Further reactions
* Thiamin monophosphate => Thiamine. Thiamin monophosphate + H2O <=> Thiamine + Orthophosphate (R02135, EC 3.1.3.1, 3.1.3.100). Catalysed by alkaline phosphatase: HA039_14180; ribosome biogenesis GTPase / thiamine phosphate phosphatase: rsgA (HA039_06525), rsgA (HA039_10950).
* Thiamin diphosphate => Thiamin monophosphate. Thiamin diphosphate + H2O <=> Thiamin monophosphate + Orthophosphate (R00615, EC 3.6.1.-). Catalysed by ribosome biogenesis GTPase / thiamine phosphate phosphatase: rsgA.
* Thiamin diphosphate => Thiamin triphosphate. Thiamin diphosphate + ADP <=> Thiamin triphosphate + AMP (R11319, EC 2.7.4.3). Catalysed by adenylate kinase: HA039_13310.
* D-Glyceraldehyde 3-phosphate + Pyruvate => 1-Deoxy-D-xylulose 5-phosphate. Pyruvate + D-Glyceraldehyde 3-phosphate <=> 1-Deoxy-D-xylulose 5-phosphate + CO2 (R05636, EC 2.2.1.7). Catalysed by 1-deoxy-D-xylulose-5-phosphate synthase: HA039_07030.
* [Enzyme]-cysteine + L-Cysteine => [Enzyme]-S-sulfanylcysteine. [Enzyme]-cysteine + L-Cysteine <=> [Enzyme]-S-sulfanylcysteine + L-Alanine (R07460, EC 2.8.1.7). Catalysed by cysteine desulfurase: HA039_09620, HA039_25315.
